A KEGG organism pathway
Organism: Enterococcus faecalis D32 (Prokaryotes > Bacteria > Bacilli > Enterococcus)
The steps and any description are KEGG's general ones. This genome's genes are matched to them by orthology.

[Reactions]
Acetyl-CoA => Acetoacetyl-CoA. 2 Acetyl-CoA <=> CoA + Acetoacetyl-CoA (R00238, EC 2.3.1.9). Catalysed by acetyl-CoA C-acetyltransferase: EFD32_1176.
(R)-3-Hydroxybutanoyl-CoA => Crotonoyl-CoA. (R)-3-Hydroxybutanoyl-CoA <=> Crotonoyl-CoA + H2O (R03027, EC 4.2.1.55). Catalysed by 3-hydroxybutyryl-CoA dehydratase: EFD32_1569.
2-Phosphoglycolate => Glycolate. 2-Phosphoglycolate + H2O <=> Glycolate + Orthophosphate (R01334, EC 3.1.3.18). Catalysed by phosphoglycolate phosphatase: EFD32_2519, EFD32_2098.
Hydrogen peroxide => Oxygen. 2 Hydrogen peroxide <=> Oxygen + 2 H2O (R00009, EC 1.11.1.6). Catalysed by catalase: EFD32_1337.
Glycine => L-Serine. 5,10-Methylenetetrahydrofolate + Glycine + H2O <=> Tetrahydrofolate + L-Serine (R00945, EC 2.1.2.1). Catalysed by glycine hydroxymethyltransferase: EFD32_2120.
Glycine => Ammonia. Glycine + Tetrahydrofolate + NAD+ <=> 5,10-Methylenetetrahydrofolate + Ammonia + CO2 + NADH + H+ (R01221, EC 1.4.1.27). Catalysed by dihydrolipoyl dehydrogenase: EFD32_1168, EFD32_1396; glycine cleavage system H protein: EFD32_2107.
L-Glutamate => L-Glutamine. ATP + L-Glutamate + Ammonia <=> ADP + Orthophosphate + L-Glutamine (R00253, EC 6.3.1.2). Catalysed by glutamine synthetase: EFD32_1751.
D-Glycerate => 2-Phospho-D-glycerate. D-Glycerate + ATP <=> 2-Phospho-D-glycerate + ADP (R08572, EC 2.7.1.165). Catalysed by glycerate 2-kinase: EFD32_2206.
4-Hydroxy-2-oxoglutarate <=> Pyruvate + Glyoxylate (R00470, EC 4.1.3.42). Catalysed by 2-dehydro-3-deoxyphosphogluconate aldolase / (4S)-4-hydroxy-2-oxoglutarate aldolase: EFD32_2709, EFD32_0355.

[Compounds on the reference map, across all species]
Oxygen; CO2; Ammonia; Pyruvate; Acetyl-CoA; L-Glutamate; 2-Oxoglutarate; Hydrogen peroxide; Acetate; Oxaloacetate; Glycine; Succinate; Glyoxylate; Formate; L-Glutamine; L-Serine; Succinyl-CoA; Propanoyl-CoA; Glycerone phosphate; Butanoyl-CoA; (S)-Malate; Citrate; Glycolate; Hydroxypyruvate; 3-Phospho-D-glycerate; Oxalate; D-Glycerate; Glycolaldehyde; Isocitrate; Oxalyl-CoA; Acetoacetyl-CoA; cis-Aconitate; meso-Tartaric acid; 2-Phospho-D-glycerate; (S)-Methylmalonyl-CoA; Formyl-CoA; Crotonoyl-CoA; Pentanoyl-CoA; (R,R)-Tartaric acid; Dihydroxyfumarate; 2-Phosphoglycolate; 4-Hydroxy-2-oxoglutarate; 2-Hydroxy-3-oxopropanoate; D-Ribulose 1,5-bisphosphate; (R)-Methylmalonyl-CoA; Ethylene glycol; Mesaconate; 3-Ethylmalate; 3-Oxalomalate; 3-Propylmalate; Formyl phosphate; 2-Hydroxy-3-oxoadipate; 2-Hydroxy-3-oxosuccinate; trans-2,3-Epoxysuccinate; (R)-3-Hydroxybutanoyl-CoA; L-threo-3-Methylaspartate; L-Malyl-CoA; L-erythro-3-Methylmalyl-CoA; 2-Methylfumaryl-CoA; N-Formylderivatives; (2S)-Ethylmalonyl-CoA; (2S)-Methylsuccinyl-CoA; (2R)-Ethylmalonyl-CoA; D-Ribulose 1-phosphate

The pathway described above: Glyoxylate and dicarboxylate metabolism - Enterococcus faecalis D32
KEGG pathway efd00630
Class: Metabolism > Carbohydrate metabolism

[Related pathways]
Glycolysis / Gluconeogenesis; Citrate cycle (TCA cycle); Pentose phosphate pathway; Ascorbate and aldarate metabolism; Fatty acid degradation; Purine metabolism; Alanine, aspartate and glutamate metabolism; Glycine, serine and threonine metabolism; Pyruvate metabolism; Carbon fixation by Calvin cycle; Vitamin B6 metabolism; Nitrogen metabolism
